A KEGG organism pathway
Organism: Balearica regulorum gibbericeps (East African grey crowned-crane) (Eukaryotes > Animals > Birds > other Neoaves)
Genes are placed on KEGG's reference pathway by orthology. The organism may not use every step.
Only part of this genome's gene assignments is listed here.

## Genes
- SRP14 (104633527): signal recognition particle subunit SRP14 [K03104]
- SRP19 (104631127): signal recognition particle subunit SRP19 [K03105]
- SRP54 (104629984): signal recognition particle 54 kDa protein isoform X1 [K03106; EC 3.6.5.4]
- SRP68 (104640905): signal recognition particle subunit SRP68 [K03107]
- SRP72 (104629582): signal recognition particle subunit SRP72 [K03108]
- SRP9 (104629806): signal recognition particle subunit SRP9 [K03109]
- SEC61G (104637669): protein transport protein Sec61 subunit gamma [K07342]
- SEC61B (104636049): protein transport protein Sec61 subunit beta [K09481]
- HSPA5 (104629794): 78 kDa glucose-regulated protein [K09490; EC 5.6.1.10]
- SEC63 (104638311): translocation protein SEC63 [K09540]
- IMMP1L (104633049): mitochondrial inner membrane protease subunit 1 [K09647; EC 3.4.21.-]
- SEC61A2 (104638045): protein transport protein Sec61 subunit alpha isoform 2 [K10956]
- SEC61A1 (104638869): protein transport protein Sec61 subunit alpha isoform 1 [K10956]
- SRPRB (104631966): signal recognition particle receptor subunit beta [K12272]
- SEC62 (104630333): translocation protein SEC62 [K12275]
- SPCS1 (104637759): signal peptidase complex subunit 1 [K12946; EC 3.4.-.-]
- SPCS2 (104633634): signal peptidase complex subunit 2 [K12947; EC 3.4.-.-]
- SPCS3 (104642754): signal peptidase complex subunit 3 [K12948; EC 3.4.-.-]
- SEC11C (104630974): signal peptidase complex catalytic subunit SEC11C [K13280; EC 3.4.21.89]
- SEC11A (104633331): signal peptidase complex catalytic subunit SEC11A isoform X1 [K13280; EC 3.4.21.89]
- SRPRA (104633598): signal recognition particle receptor subunit alpha [K13431]
- SGTA (104630358): small glutamine-rich tetratricopeptide repeat-containing protein alpha [K16365]
- GET1 (104630766): tail-anchored protein insertion receptor WRB [K22384]
- GET4 (104640435): Golgi to ER traffic protein 4 homolog [K23387]
- TMEM208 (104635382): SRP-independent targeting protein 2 [K27164]

This pathway is Protein export - Balearica regulorum gibbericeps (East African grey crowned-crane).
KEGG pathway breg03060
Class: Genetic Information Processing > Folding, sorting and degradation

The protein export is the active transport of proteins from the cytoplasm to the exterior of the cell, or to the periplasmic compartment in Gram-negative bacteria. The sec dependent pathway is the general protein export system that transports newly synthesized proteins into or across the cell membrane. The translocation channel is formed from a conserved trimeric membrane protein complex, called the Sec61/SecY complex. The twin-arginine translocation (Tat) pathway is another protein transport system that transports folded proteins in bacteria, archaea, and chloroplasts. Many Tat systems comprise three functionally different membrane proteins, TatA, TatB, and TatC, but TatA and TatE seem to have overlapping functions, with TatA having by far the more important role.
